Lipoate biosynthesis in Duganella dendranthematis AF9R3

Genome GCF_012849375.1 (Betaproteobacteria); 2 of 3 orthologous groups present.

- LipA, Lipoate synthase (COG0320; EC 2.8.1.8): HH213_RS10775 (WP_161051955.1, 324 aa)
  [[Fe-S] cluster scaffold protein carrying a second [4Fe-4S](2+) cluster] + N(6)-octanoyl-L-lysyl-[protein] + 2 oxidized [2Fe-2S]-[ferredoxin] + 2 S-adenosyl-L-methionine + 4 H(+) = [[Fe-S] cluster scaffold protein] + N(6)-[(R)-dihydrolipoyl]-L-lysyl-[protein] + 4 Fe(3+) + 2 hydrogen sulfide + 2 5'-deoxyadenosine + 2 L-methionine + 2 reduced [2Fe-2S]-[ferredoxin]
- LipB, Lipoate-protein ligase B (COG0321; EC 2.3.1.181): HH213_RS10780 (WP_110845972.1, 219 aa)
  octanoyl-[ACP] + L-lysyl-[protein] = N(6)-octanoyl-L-lysyl-[protein] + holo-[ACP] + H(+)
Not found in this genome: LplA (COG0095)
